Dimethylallyl diphosphate biosynthesis in Mesorhizobium tianshanense

Class: Isoprenoid biosynthesis. Proteins placed by automatic annotation (unreviewed entries).

Sub-pathway: dimethylallyl diphosphate from (2E)-4-hydroxy-3-methylbutenyl diphosphate
Step 1 of 1: 4-hydroxy-3-methylbut-2-enyl diphosphate reductase (EC 1.17.7.4). Genes: ispH (IQ26_01742, A0A562P4Z1)
  isopentenyl diphosphate + 2 oxidized [2Fe-2S]-[ferredoxin] + H2O = (2E)-4-hydroxy-3-methylbut-2-enyl diphosphate + 2 reduced [2Fe-2S]-[ferredoxin] + 2 H(+) [RHEA:24488]
  dimethylallyl diphosphate + 2 oxidized [2Fe-2S]-[ferredoxin] + H2O = (2E)-4-hydroxy-3-methylbut-2-enyl diphosphate + 2 reduced [2Fe-2S]-[ferredoxin] + 2 H(+) [RHEA:24825]
